Organism: Coffea canephora
Source: PlantRegMap
Method: promoter scan with the factor's binding motif, no further support

Genes with the motif in their promoter (632):
Cc00_g00450, Cc00_g01450, Cc00_g01500, Cc00_g01990, Cc00_g02000, Cc00_g02660, Cc00_g02670, Cc00_g02700, Cc00_g02740, Cc00_g03770, Cc00_g03940, Cc00_g04040, Cc00_g05380, Cc00_g05800, Cc00_g05960, Cc00_g06570, Cc00_g06600, Cc00_g07580, Cc00_g08000, Cc00_g08430, Cc00_g08850, Cc00_g09390, Cc00_g09500, Cc00_g09650, Cc00_g09660,
Cc00_g10590, Cc00_g10680, Cc00_g11120, Cc00_g11580, Cc00_g11730, Cc00_g11910, Cc00_g12470, Cc00_g12730, Cc00_g14690, Cc00_g15070, Cc00_g15410, Cc00_g15790, Cc00_g15840, Cc00_g16110, Cc00_g16170, Cc00_g16530, Cc00_g16600, Cc00_g17030, Cc00_g18140, Cc00_g18590, Cc00_g18770, Cc00_g18960, Cc00_g19610, Cc00_g20010, Cc00_g20500,
Cc00_g20900, Cc00_g20910, Cc00_g21400, Cc00_g21500, Cc00_g21760, Cc00_g21830, Cc00_g22270, Cc00_g26170, Cc00_g26390, Cc00_g27020, Cc00_g27080, Cc00_g27670, Cc00_g28510, Cc00_g29400, Cc00_g29630, Cc00_g29890, Cc00_g31030, Cc00_g32650, Cc00_g33300, Cc00_g34220, Cc00_g34290, Cc00_g35440, Cc00_g35740, Cc01_g00260, Cc01_g00520,
Cc01_g01980, Cc01_g03170, Cc01_g03490, Cc01_g03720, Cc01_g03730, Cc01_g03810, Cc01_g03860, Cc01_g04740, Cc01_g04760, Cc01_g05180, Cc01_g05530, Cc01_g05780, Cc01_g06590, Cc01_g07170, Cc01_g07450, Cc01_g07910, Cc01_g08420, Cc01_g08760, Cc01_g08840, Cc01_g09680, Cc01_g09730, Cc01_g09760, Cc01_g09980, Cc01_g10990, Cc01_g11190,
Cc01_g11480, Cc01_g11680, Cc01_g11720, Cc01_g12030, Cc01_g12470, Cc01_g12500, Cc01_g12510, Cc01_g12950, Cc01_g13010, Cc01_g13170, Cc01_g13340, Cc01_g13760, Cc01_g14160, Cc01_g14410, Cc01_g14620, Cc01_g15130, Cc01_g16320, Cc01_g16620, Cc01_g16790, Cc01_g17070, Cc01_g17740, Cc01_g17920, Cc01_g18280, Cc01_g18390, Cc01_g18990,
Cc01_g19510, Cc01_g20450, Cc01_g20810, Cc01_g20830, Cc01_g20850, Cc01_g21350, Cc01_g21430, Cc02_g01480, Cc02_g01800, Cc02_g02040, Cc02_g02050, Cc02_g02410, Cc02_g02760, Cc02_g02860, Cc02_g03380, Cc02_g03770, Cc02_g04100, Cc02_g05340, Cc02_g05590, Cc02_g05790, Cc02_g06020, Cc02_g06060, Cc02_g06270, Cc02_g06310, Cc02_g06740,
Cc02_g06960, Cc02_g07230, Cc02_g07340, Cc02_g07390, Cc02_g07500, Cc02_g07550, Cc02_g07560, Cc02_g07610, Cc02_g08500, Cc02_g08670, Cc02_g08790, Cc02_g09470, Cc02_g09660, Cc02_g09820, Cc02_g09830, Cc02_g09860, Cc02_g10780, Cc02_g11070, Cc02_g11770, Cc02_g12320, Cc02_g12430, Cc02_g12440, Cc02_g12550, Cc02_g13080, Cc02_g13140,
Cc02_g13510, Cc02_g13650, Cc02_g13700, Cc02_g14160, Cc02_g15630, Cc02_g15910, Cc02_g16370, Cc02_g17100, Cc02_g17240, Cc02_g17270, Cc02_g17280, Cc02_g18110, Cc02_g18150, Cc02_g18470, Cc02_g19790, Cc02_g20580, Cc02_g20910, Cc02_g21500, Cc02_g21560, Cc02_g21620, Cc02_g22220, Cc02_g22520, Cc02_g22760, Cc02_g23310, Cc02_g23380,
Cc02_g23720, Cc02_g23930, Cc02_g24630, Cc02_g25580, Cc02_g26020, Cc02_g26210, Cc02_g26850, Cc02_g27410, Cc02_g27920, Cc02_g28010, Cc02_g28990, Cc02_g29980, Cc02_g30110, Cc02_g30500, Cc02_g31210, Cc02_g31350, Cc02_g31670, Cc02_g32240, Cc02_g33500, Cc02_g34280, Cc02_g34360, Cc02_g34410, Cc02_g34640, Cc02_g36170, Cc02_g37010,
Cc02_g37350, Cc02_g37410, Cc02_g38330, Cc02_g38860, Cc02_g38900, Cc02_g39150, Cc03_g00320, Cc03_g01400, Cc03_g01740, Cc03_g02120, Cc03_g03780, Cc03_g03790, Cc03_g04300, Cc03_g04500, Cc03_g04860, Cc03_g05270, Cc03_g05280, Cc03_g05420, Cc03_g05610, Cc03_g06780, Cc03_g07380, Cc03_g07660, Cc03_g07990, Cc03_g08100, Cc03_g08290,
Cc03_g08480, Cc03_g08620, Cc03_g08730, Cc03_g09570, Cc03_g11310, Cc03_g12190, Cc03_g12430, Cc03_g12640, Cc03_g13610, Cc03_g13630, Cc03_g13930, Cc03_g14510, Cc03_g15340, Cc03_g15880, Cc03_g16190, Cc04_g01070, Cc04_g01480, Cc04_g01620, Cc04_g02030, Cc04_g03170, Cc04_g03240, Cc04_g03560, Cc04_g04210, Cc04_g04230, Cc04_g04570,
Cc04_g04660, Cc04_g05310, Cc04_g05320, Cc04_g05380, Cc04_g05680, Cc04_g06600, Cc04_g07390, Cc04_g07430, Cc04_g07800, Cc04_g07850, Cc04_g08250, Cc04_g09450, Cc04_g10090, Cc04_g11290, Cc04_g11730, Cc04_g11740, Cc04_g12600, Cc04_g13070, Cc04_g13450, Cc04_g13620, Cc04_g14050, Cc04_g14340, Cc04_g15080, Cc04_g15130, Cc04_g15320,
Cc04_g16390, Cc04_g16730, Cc04_g16910, Cc05_g00190, Cc05_g00560, Cc05_g01700, Cc05_g01710, Cc05_g02010, Cc05_g02360, Cc05_g02640, Cc05_g03220, Cc05_g03590, Cc05_g04470, Cc05_g05320, Cc05_g05510, Cc05_g05540, Cc05_g06040, Cc05_g06070, Cc05_g06750, Cc05_g07000, Cc05_g07730, Cc05_g07740, Cc05_g07990, Cc05_g08100, Cc05_g08410,
Cc05_g09050, Cc05_g09880, Cc05_g09970, Cc05_g10060, Cc05_g10370, Cc05_g12140, Cc05_g12250, Cc05_g12500, Cc05_g12510, Cc05_g13160, Cc05_g13290, Cc05_g13780, Cc05_g14170, Cc05_g14330, Cc05_g14470, Cc05_g15430, Cc05_g16420, Cc05_g16470, Cc06_g00310, Cc06_g00830, Cc06_g01030, Cc06_g01570, Cc06_g01700, Cc06_g01720, Cc06_g02070,
Cc06_g02160, Cc06_g02620, Cc06_g02750, Cc06_g03110, Cc06_g03160, Cc06_g03380, Cc06_g03460, Cc06_g03490, Cc06_g03560, Cc06_g03720, Cc06_g04360, Cc06_g04450, Cc06_g04630, Cc06_g05520, Cc06_g06490, Cc06_g07090, Cc06_g07110, Cc06_g07240, Cc06_g08070, Cc06_g08170, Cc06_g08390, Cc06_g08980, Cc06_g09960, Cc06_g10010, Cc06_g11080,
Cc06_g11160, Cc06_g11430, Cc06_g11680, Cc06_g11830, Cc06_g12600, Cc06_g13070, Cc06_g13510, Cc06_g14200, Cc06_g14670, Cc06_g15660, Cc06_g15970, Cc06_g16310, Cc06_g16380, Cc06_g17060, Cc06_g17100, Cc06_g17190, Cc06_g20070, Cc06_g20240, Cc06_g20400, Cc06_g20940, Cc06_g21170, Cc06_g22450, Cc06_g22480, Cc06_g23270, Cc06_g23450,
Cc07_g00090, Cc07_g00100, Cc07_g00480, Cc07_g01030, Cc07_g01340, Cc07_g01800, Cc07_g01970, Cc07_g02020, Cc07_g03210, Cc07_g03620, Cc07_g03890, Cc07_g04120, Cc07_g04190, Cc07_g04270, Cc07_g04300, Cc07_g04560, Cc07_g04750, Cc07_g04790, Cc07_g04800, Cc07_g04830, Cc07_g05690, Cc07_g05810, Cc07_g06000, Cc07_g06030, Cc07_g06290,
Cc07_g06390, Cc07_g06600, Cc07_g06610, Cc07_g06930, Cc07_g06990, Cc07_g07190, Cc07_g08200, Cc07_g08400, Cc07_g08830, Cc07_g10250, Cc07_g10270, Cc07_g10750, Cc07_g11830, Cc07_g11860, Cc07_g12830, Cc07_g12930, Cc07_g13260, Cc07_g13440, Cc07_g13540, Cc07_g13720, Cc07_g13800, Cc07_g13920, Cc07_g14450, Cc07_g14690, Cc07_g14700,
Cc07_g15230, Cc07_g15380, Cc07_g15430, Cc07_g15530, Cc07_g15770, Cc07_g16030, Cc07_g16420, Cc07_g18370, Cc07_g18450, Cc07_g18580, Cc07_g18700, Cc07_g18730, Cc07_g18890, Cc07_g19120, Cc07_g19490, Cc07_g19620, Cc07_g19900, Cc07_g19930, Cc08_g00230, Cc08_g00860, Cc08_g00870, Cc08_g01250, Cc08_g01490, Cc08_g01700, Cc08_g01840,
Cc08_g02350, Cc08_g02910, Cc08_g03010, Cc08_g03950, Cc08_g03960, Cc08_g04660, Cc08_g04680, Cc08_g04770, Cc08_g05230, Cc08_g05380, Cc08_g05810, Cc08_g05930, Cc08_g06050, Cc08_g06140, Cc08_g06340, Cc08_g06350, Cc08_g06890, Cc08_g08200, Cc08_g08510, Cc08_g09580, Cc08_g09670, Cc08_g09710, Cc08_g09910, Cc08_g10070, Cc08_g10530,
Cc08_g10540, Cc08_g10780, Cc08_g11160, Cc08_g11480, Cc08_g11770, Cc08_g11890, Cc08_g11900, Cc08_g12200, Cc08_g12380, Cc08_g12510, Cc08_g12550, Cc08_g14570, Cc08_g14660, Cc08_g15310, Cc08_g16070, Cc08_g16630, Cc09_g00120, Cc09_g00330, Cc09_g00630, Cc09_g00820, Cc09_g01060, Cc09_g01130, Cc09_g01260, Cc09_g01900, Cc09_g02050,
Cc09_g02330, Cc09_g04200, Cc09_g04290, Cc09_g05810, Cc09_g06850, Cc09_g06970, Cc09_g07310, Cc09_g07340, Cc09_g07630, Cc09_g08090, Cc09_g08920, Cc09_g09270, Cc09_g09420, Cc09_g09900, Cc09_g10350, Cc09_g10610, Cc10_g00510, Cc10_g00650, Cc10_g00790, Cc10_g00870, Cc10_g01500, Cc10_g01600, Cc10_g01640, Cc10_g01650, Cc10_g01820,
Cc10_g02340, Cc10_g02380, Cc10_g02960, Cc10_g03260, Cc10_g03810, Cc10_g04020, Cc10_g04070, Cc10_g04690, Cc10_g04810, Cc10_g05060, Cc10_g05260, Cc10_g05750, Cc10_g06080, Cc10_g06310, Cc10_g07320, Cc10_g07340, Cc10_g07790, Cc10_g08670, Cc10_g08800, Cc10_g09640, Cc10_g11230, Cc10_g11410, Cc10_g11470, Cc10_g11940, Cc10_g11980,
Cc10_g12160, Cc10_g12200, Cc10_g13380, Cc10_g14240, Cc10_g15130, Cc10_g15140, Cc10_g15880, Cc11_g00360, Cc11_g01410, Cc11_g01900, Cc11_g02050, Cc11_g02370, Cc11_g02780, Cc11_g03020, Cc11_g03100, Cc11_g03110, Cc11_g03240, Cc11_g03430, Cc11_g03850, Cc11_g04330, Cc11_g05040, Cc11_g05250, Cc11_g05630, Cc11_g05840, Cc11_g05980,
Cc11_g06330, Cc11_g06370, Cc11_g06510, Cc11_g06900, Cc11_g07320, Cc11_g08160, Cc11_g08670, Cc11_g09170, Cc11_g09320, Cc11_g09850, Cc11_g09950, Cc11_g10920, Cc11_g11370, Cc11_g11400, Cc11_g11480, Cc11_g11510, Cc11_g11930, Cc11_g12530, Cc11_g12710, Cc11_g13200, Cc11_g14030, Cc11_g14310, Cc11_g14920, Cc11_g15260, Cc11_g15400,
Cc11_g15460, Cc11_g15950, Cc11_g16000, Cc11_g16550, Cc11_g16570, Cc11_g16610, Cc11_g17010

Regulon: Cc01_g17430 targets
